L-lysine degradation via saccharopine pathway in Emergomyces pasteurianus Ep9510

Class: Amino-acid degradation. Proteins placed by automatic annotation (unreviewed entries).

Other members. Genes: AJ78_05701 (A0A1J9PBF8)
